IMP biosynthesis via salvage pathway in Candidatus Brevifilum fermentans

Class: Purine metabolism. Proteins placed by automatic annotation (unreviewed entries).

Sub-pathway: IMP from hypoxanthine
Step 1 of 1: hypoxanthine phosphoribosyltransferase (EC 2.4.2.8). Genes: hpt (CFX1CAM_1733, A0A1Y6K7E2)
  IMP + diphosphate = hypoxanthine + 5-phospho-alpha-D-ribose 1-diphosphate [RHEA:17973]
  GMP + diphosphate = guanine + 5-phospho-alpha-D-ribose 1-diphosphate [RHEA:25424]
